Organism: Capsicum annuum
Source: CannuumCyc enzyme list, placed on PMN pathways by enzyme name (computationally predicted pathway/genome database)

Steps:
1. 1,4-dihydroxy-2-naphthoate + an oxidized electron carrier => 2-carboxy-1,4-naphthoquinone + a reduced two electron carrier
   no enzyme is linked to this step in the database
2. 2-carboxy-1,4-naphthoquinone + phytyl diphosphate + H+ => demethylphylloquinone + diphosphate + CO2 (EC 2.5.1.130)
   enzyme: 1,4-dihydroxy-2-naphthoate phytyltransferase, encoded by CA08g15960
3. demethylphylloquinone + NADPH + H+ => demethylphylloquinol + NADP+ (EC 1.6.5.12)
   enzyme: demethylphylloquinone dehydrogenase, encoded by CA10g05090, CA11g16070, CA05g19530
4. S-adenosyl-L-methionine + demethylphylloquinol => phylloquinol + S-adenosyl-L-homocysteine + H+ (EC 2.1.1.329)
   enzyme: demethylphylloquinol methyltransferase, encoded by CA03g15300, CA03g15310

Genes (6): CA08g15960, CA10g05090, CA11g16070, CA05g19530, CA03g15300, CA03g15310

Pathway name: phylloquinol biosynthesis

Identifier: PWY-5027
Synonyms: vitamin K1 biosynthesis; phylloquinone biosynthesis
Pathway class: Phylloquinol Biosynthesis; Vitamin Biosynthesis
Part of: superpathway of phylloquinol biosynthesis
Linked pathways: 1,4-dihydroxy-2-naphthoate -> 1,4-dihydroxy-2-naphthoate biosynthesis II (plants); chorismate -> chorismate biosynthesis I
Evidence in the reference record: computational

Summary (from the reference record of this pathway):
General background: Phylloquinone (vitamin K1, 2-methyl-3-phytyl-1,4-naphthoquinone) acts as the electron transfer cofactor A1 of photosystem I (PS I) in higher plants and cyanobacteria. In microbial organisms a very similar compound menaquinone (menaquinol-8 biosynthesis) plays an essential role in several anaerobic electron transport systems [PMID 8626063]. The chemical structure of menaquinone (vitamin K2) exhibits a partly unsaturated predominantly C-40 side chain whereas phylloquinone consists of a mostly saturated, C-20 phytyl side chain [PMID 15686525]. The biosynthesis of phylloquinone was studied in detail in the cyanobacteria Synechocystis sp. PCC 6803 and the genes encoding enzymes of this pathway were identified by comparison with genes encoding enzymes of the menaquinone biosynthetic pathway in Escherichia coli [PMID 8626063]. With the isolation and functional confirmation of the homolog genes in Synechocystis encoding for phytyl transferase, 1,4-dihydroxy-2-naphthoate synthase [PMID 10722690], 2-phytyl-1,4-naphthoquinone methyltransferase [PMID 11772039], SHCHC synthase and o-succinylbenzoic acid-CoA synthase most of the enzymatic steps of the phylloquinone bisoynthesis have been determined and proven to be highly identical with those in the menaquinone biosynthesis. The biosynthesis of certain components of the multienzyme complex PS I of cyanobacteria and plants such as phylloquinone have been found to follow analogous routes including corresponding enzymatic activities which reflects the function and phylogenetic origin of PS I in photosynthetic species. About the pathway: The enzymatic steps involved in the biosynthesis of phylloquinone in cyanobacteria and plants are almost identical to the biosynthetic route leading to the microbial complement menaquinone. However, it has been demonstrated in cell suspensions of Galium mollugo that the formation of the key intermediate 1,4-dihydroxy-2-naphtoate (DHNA) preferably occurs via 4-(2'-carboxyphenyl)-4-oxobutyryl CoA. The o-succinylbenzoate CoA ligase catalyzes the attachment of the CoA to the C1 of the side chain of o-succinylbenzoate (OSB), creating the "aliphatic" variant of o-succinylbenzoate-CoA instead of forming the "aromatic" isomer where the CoA ester is attached to the aromatic carboxyl group. The following reaction, the prenylation of DHNA is the discernible step between phylloquinone and menaquinone biosynthesis. The DHNA phytyltransferase catalyzes the attachment of a C-20 phytyl side chain leading to demethylphylloquinone [PMID 15686525], whereas the microbial DHNA octaprenyltransferase attaches a C-40 side chain forming demethylmenaquinone-8. It has been found that phylloquinone is not absolutely required for efficient electron transfer in PS I [PMID 10722690]. In Synechocystis sp. PCC 6803 benzoquinones such as plastoquinone-9, usually acting as secondary electron acceptor in PS II [PMID 11470786] [PMID 15681848] can efficiently replace phylloquinone in the A1-site of PS I as a one-electron cofactor. However, as shown in an Arabidopsis mutant the deficiency of phylloquinone causes distortions in the thylakoid structure of chloroplasts, may abolish PS I and affects the functionality of PS II [PMID 15686525].
